PlantCoreMetabolism v2.0.0 (sshameer/Vallarino_et_al_2021): Reactions with no subsystem (part 2 of 2)
Organism: Solanum lycopersicum
423 reactions and 111 genes.

176. Beta-Oxidation (Beta_Oxidation_DOCOSANOATE_x)
   0.65 ATP + 0.35 aATP + DOCOSANOATE + 10 H2O + 10 NAD + 11 CO-A + 10 OXYGEN-MOLECULE -> 10 NADH + 11 ACETYL-COA + 0.65 PPi + 10 HYDROGEN-PEROXIDE + 10 H+ + 0.35 aPPI + AMP  (peroxisome)

177. Beta-Oxidation (Beta_Oxidation_CPD_9245_x)
   8 CO-A + 0.35 aATP + 7 H2O + 0.65 ATP + 7 NAD + CPD-9245 + 6 OXYGEN-MOLECULE -> 8 ACETYL-COA + 0.35 aPPI + 7 NADH + AMP + 0.65 PPi + 6 HYDROGEN-PEROXIDE + 7 H+  (peroxisome)

178. Beta-Oxidation (Beta_Oxidation_CPD_17412_x)
   8 CO-A + CPD-17412 + 7 H2O + 0.65 ATP + 0.35 aATP + 7 NAD + 5 OXYGEN-MOLECULE -> 8 ACETYL-COA + 7 H+ + 7 NADH + 0.35 aPPI + 0.65 PPi + 5 HYDROGEN-PEROXIDE + AMP  (peroxisome)

179. Beta-Oxidation (Beta_Oxidation_CPD_17291_x)
   8 CO-A + CPD-17291 + 0.35 aATP + 7 H2O + 0.65 ATP + 7 NAD + 4 OXYGEN-MOLECULE -> 8 ACETYL-COA + 7 NADH + 0.35 aPPI + 0.65 PPi + 4 HYDROGEN-PEROXIDE + 7 H+ + AMP  (peroxisome)

180. HYPO IPP biosynthesis (IPP_biosynthesis_c)
   2 NADPH + 1.26 H+ + 1.95 ATP + 1.05 aATP + 3 ACETYL-COA + H2O -> 3 CO-A + 2 NADP + 0.51 DELTA3-ISOPENTENYL-PP + 0.7 Pi + 1.5 ADP + 0.3 aPi + CARBON-DIOXIDE + 0.49 DELTA3-ISOPENTENYL-PP + 1.5 aADP  (cytoplasm)

181. ATPase_tx
   0.35 aATP + H2O + 0.65 ATP -> 0.55 H+ + 0.7 Pi + 0.3 aPi + 0.5 ADP + 0.5 aADP  (cytoplasm)

182. Protein_Translocation_c
   0.50575 aATP + 1.445 H2O + 0.93925 ATP -> 0.79475 H+ + Protein tranlocation cost + 0.4335 aPi + 0.7225 aADP + 0.7225 ADP + 1.0115 Pi  (cytoplasm)

183. Plastidial_ATP_Synthase_p
   0.6 aADP [plastid] + 2.4 ADP [plastid] + 14 H+ [thylakoid] + 3 Pi [plastid] -> 3 H2O [plastid] + 11.3 H+ [plastid] + 2.7 ATP [plastid] + 0.3 aATP [plastid]

184. RXN-11832 (RXN_11832_p)
   0.31 H+ [cytoplasm] + 0.9 ATP [plastid] + 0.1 aATP [plastid] + CMP [plastid] -> 0.2 aADP [plastid] + 0.8 ADP [plastid] + 0.21 CDP [plastid] + 0.79 CDP [plastid]
   Genes: LOC101259471 or LOC101249532 or LOC101243930

185. CDPREDUCT-RXN:NIL (CDPREDUCT_RXN_p), EC 1.17.4.1
   0.79 CDP + 0.21 CDP + Reduced thioredoxin -> H2O + 0.79 dCDP + Oxidized thioredoxin + 0.21 dCDP  (plastid)

186. DCDPKIN-RXN:NIL (DCDPKIN_RXN_p), EC 2.7.4.6
   0.21 dCDP + 0.79 dCDP + 0.9 ATP + 0.1 H+ + 0.1 aATP -> 0.2 aADP + 0.8 ADP + 0.79 dCTP + 0.21 dCTP  (plastid)
   Genes: NDK

187. HYPO HMBPP synthesis (HMBPP_synthesis_p)
   0.21 CTP + 2 Reduced_ferredoxins + Pyruvate + 0.9 ATP + NADPH + 0.79 CTP + Glyceraldehyde3-phosphate + 0.1 aATP + 2.65 H+ -> 0.8 ADP + 0.79 HYDROXY-METHYL-BUTENYL-DIP + NADP + 0.2 aADP + 0.55 PPi + 2 Oxidized_ferredoxins + CARBON-DIOXIDE + 0.21 HYDROXY-METHYL-BUTENYL-DIP + 0.45 bPPI + CMP + H2O  (plastid)

188. RXN-12002 (RXN_12002_p)
   UMP + 0.9 ATP + 0.29 H+ + 0.1 aATP -> 0.2 aADP + 0.19 aUDP + 0.8 ADP + 0.81 UDP  (plastid)
   Genes: LOC101247746 or LOC101243930 or LOC101267587 or LOC101249532 or LOC101259471

189. UDPREDUCT-RXN:NIL (UDPREDUCT_RXN_p), EC 1.17.4.1
   0.19 aUDP + 0.81 UDP + Reduced thioredoxin -> H2O + 0.81 dUDP + Oxidized thioredoxin + 0.19 dUDP  (plastid)

190. DUDPKIN-RXN:NIL (DUDPKIN_RXN_p), EC 2.7.4.6
   0.81 dUDP + 0.1 H+ + 0.9 ATP + 0.1 aATP + 0.19 dUDP -> 0.2 aADP + 0.8 ADP + 0.19 dUTP + 0.81 dUTP  (plastid)
   Genes: NDK

191. DUTP-PYROP-RXN:dUTP pyrophosphatase (DUTP_PYROP_RXN_p), EC 3.6.1.23
   H2O + 0.19 dUTP + 0.81 dUTP -> 0.55 PPi + 0.45 bPPI + 1.64 H+ + dUMP  (plastid)
   Genes: Solyc01g097970_._3 or LOC101256872 or Solyc01g100030_._4

192. dUMP_pc (DUMP_pc)
   dUMP [plastid] <-> dUMP [cytoplasm]

193. dUMP_mc (DUMP_mc)
   dUMP [mitochondrion] <-> dUMP [cytoplasm]

194. RXN-9650:3-oxoacyl-[acyl-carrier protein] synthase (RXN_9650_p), EC 2.3.1.41
   MALONYL-COA + H+ + Hexanoyl_ACPs -> CO-A + CARBON-DIOXIDE + 3 Oxo octanoyl ACPs  (plastid)

195. H_im
   H+ [mitochondrial intermembrane space] -> H+ [mitochondrion]

196. H2O_pc
   H2O [plastid] <-> H2O [cytoplasm]

197. RXN-14903 (RXN_14903_m)
   UBIQUINONE [mitochondrion innermembrane interacting with inter membrane space] + L-Proline [mitochondrion] -> UBIQUINOL [mitochondrion innermembrane interacting with inter membrane space] + L-DELTA-PYRROLINE_5-CARBOXYLATE [mitochondrion] + H+ [cytoplasm]
   Genes: PDH or LOC101268445

198. ACETALD_mc
   Acetaldehyde [mitochondrion] <-> Acetaldehyde [cytoplasm]

199. 1.1.1.178-RXN (1.1.1.178_RXN_x)
   NAD [peroxisome] + 2-METHYL-3-HYDROXY-BUTYRYL-COA [mitochondrion] -> H+ [peroxisome] + 2-METHYL-ACETO-ACETYL-COA [mitochondrion] + NADH [peroxisome]

200. 2-METHYL-ACETO-ACETYL-COA_xc (2_METHYL_ACETO_ACETYL_COA_xc)
   2-METHYL-ACETO-ACETYL-COA (2_METHYL_ACETO_ACETYL_COA_x) <-> 2-METHYL-ACETO-ACETYL-COA (2_METHYL_ACETO_ACETYL_COA_c)  (mitochondrion)

201. 2-METHYL-ACETO-ACETYL-COA_mc (2_METHYL_ACETO_ACETYL_COA_mc)
   2-METHYL-ACETO-ACETYL-COA (2_METHYL_ACETO_ACETYL_COA_m) <-> 2-METHYL-ACETO-ACETYL-COA (2_METHYL_ACETO_ACETYL_COA_c)  (mitochondrion)

202. SUCCINATE_COA_LIGASE_GDP_FORMING_RXN_m
   SUC-COA + 0.8 aGDP + 0.2 GDP + Pi -> Succinate + 0.1 aGTP + 0.9 GTP + CO-A + 0.7 H+  (mitochondrion)

203. HYPO GGPP biosynthesis (GGPP_biosynthesis_p)
   0.21 CPD-4211 + 0.63 DELTA3-ISOPENTENYL-PP + 2.37 DELTA3-ISOPENTENYL-PP + 0.79 CPD-4211 -> 0.79 GERANYLGERANYL-PP + 1.98 H+ + 1.65 PPi + 0.21 GERANYLGERANYL-PP + 1.35 bPPI  (plastid)

204. HYPO lycopene biosynthesis (lycopene_biosynthesis_p)
   1.58 GERANYLGERANYL-PP + 0.42 GERANYLGERANYL-PP + 4 PLASTOQUINONE -> 1.1 PPi + 1.32 H+ + 4 PLASTOQUINOL_1 + 0.9 bPPI + CPD1F-114  (plastid)

205. PLASTOQUINOL--PLASTOCYANIN-REDUCTASE-RXN:Plastoquinol--plastocyanin reductase (PLASTOQUINOL_PLASTOCYANIN_REDUCTASE_RXN_p), EC 1.10.99.1
   2 Oxidized_Plastocyanins [plastid] + 2 H+ [plastid] + PLASTOQUINOL_1 [plastid] -> 4 H+ [thylakoid] + 2 Plastocyanin_Reduced [plastid] + PLASTOQUINONE [plastid]
   Genes: LOC101243864 or Solyc07g032450_._1

206. Ferredoxin_Plastoquinone_Reductase_p
   2 Reduced_ferredoxins + 2 H+ + PLASTOQUINONE -> PLASTOQUINOL_1 + 2 Oxidized_ferredoxins  (plastid)

207. Plastoquinol_Oxidase_p
   OXYGEN-MOLECULE + 2 PLASTOQUINOL_1 -> 2 PLASTOQUINONE + 2 H2O  (plastid)

208. NADPH_Dehydrogenase_p
   2 Reduced_ferredoxins [plastid] + 6 H+ [plastid] + PLASTOQUINONE [plastid] -> PLASTOQUINOL_1 [plastid] + 4 H+ [thylakoid] + 2 Oxidized_ferredoxins [plastid]

209. HYPO phytol biosynthesis (Phytol_biosynthesis_p)
   H2O + 0.79 GERANYLGERANYL-PP + 3 NADPH + 2.34 H+ + 0.21 GERANYLGERANYL-PP -> 0.55 PPi + 3 NADP + 0.45 bPPI + Phytol  (plastid)

210. HYPO Phytol -greater_than Phytenate (Phytol_degradation_p)
   H2O + 2 NAD + Phytol -> 3 H+ + CPD-14927 + 2 NADH  (plastid)

211. Phytenate transport (CPD_14927_pc)
   CPD-14927 [plastid] <-> CPD-14927 [cytoplasm]

212. Phytenate transport (CPD_14927_xc)
   CPD-14927 [peroxisome] <-> CPD-14927 [cytoplasm]

213. RXN0-5330:NADH dehydrogenase (ubiquinone) (RXN0_5330_NADP_mi), EC 1.6.5.-
   H+ [mitochondrion] + NADPH [mitochondrion] + UBIQUINONE [mitochondrion innermembrane interacting with cristal space] -> NADP [mitochondrion] + UBIQUINOL [mitochondrion innermembrane interacting with cristal space]
   Genes: LOC101257306 or LOC101256786 or LOC101263978 or Solyc06g007165_._1 or LOC101247919 or LOC101252838 or LOC101257386 or LOC101258913 or LOC101266519

214. GLYCOLLATE_pc
   Glycolate [plastid] <-> Glycolate [cytoplasm]

215. GLYCERATE_GLYCOLLATE_pc
   Glycolate [plastid] + Glycerate [cytoplasm] <-> Glycolate [cytoplasm] + Glycerate [plastid]

216. Glycolate_xc
   Glycolate [peroxisome] <-> Glycolate [cytoplasm]

217. RXN-9654:3-oxoacyl-[acyl-carrier protein] synthase (RXN_9654_p), EC 2.3.1.41
   MALONYL-COA + H+ + Myristoyl_ACPs -> CO-A + CARBON-DIOXIDE + 3 oxo palmitoyl ACPs  (plastid)

218. MALATE-DEHYDROGENASE-NADP-RXN (MALATE_DEHYDROGENASE_NADP_RXN_p)
   NADPH + H+ + OXALACETIC_ACID -> L-Malate + NADP  (plastid)
   Genes: chMDH or mdh

219. CYS_mc
   0.08 H+ [mitochondrion] + 0.92 L-Cysteine [mitochondrion] + 0.08 CYS [mitochondrion] <-> L-Cysteine [cytoplasm]

220. CYS_PROTON_vc
   H+ [vacuole] + L-Cysteine [cytoplasm] -> L-Cysteine [vacuole] + H+ [cytoplasm]

221. CYS_PROTON_rev_vc
   H+ [vacuole] + L-Cysteine [vacuole] -> L-Cysteine [cytoplasm] + H+ [cytoplasm]

222. sCYS_biomass
   L-Cysteine [cytoplasm] -> sCYS [biomass]

223. RXN0-5330:NADH dehydrogenase (ubiquinone) (RXN0_5330_NADP_mc), EC 1.6.5.-
   NADPH [mitochondrion] + H+ [mitochondrion] + UBIQUINONE [mitochondrion innermembrane interacting with inter membrane space] -> NADP [mitochondrion] + UBIQUINOL [mitochondrion innermembrane interacting with inter membrane space]
   Genes: LOC101257306 or LOC101256786 or LOC101263978 or Solyc06g007165_._1 or LOC101247919 or LOC101252838 or LOC101257386 or LOC101258913 or LOC101266519

224. NITRITE_pc
   Nitrite [cytoplasm] + H+ [cytoplasm] -> Nitrite [plastid] + H+ [plastid]

225. DIACYLGLYCEROL_pr
   1,2-Diacyl-sn-glycerol [plastid] <-> 1,2-Diacyl-sn-glycerol [endoplasmic reticulum]

226. O2_ec
   OXYGEN-MOLECULE [extracellular] <-> OXYGEN-MOLECULE [cytoplasm]

227. RXN_12541_c
   2 FeII + 2 OXYGEN-MOLECULE -> 2 SUPER-OXIDE + 2 FeIII  (cytoplasm)

228. O2_mc
   OXYGEN-MOLECULE [mitochondrion] <-> OXYGEN-MOLECULE [cytoplasm]

229. O2_pc
   OXYGEN-MOLECULE [plastid] <-> OXYGEN-MOLECULE [cytoplasm]

230. RXN0-1483:Ferroxidase (RXN0_1483_c), EC 1.16.3.1
   4 FeII + OXYGEN-MOLECULE + 4 H+ -> 2 H2O + 4 FeIII  (cytoplasm)
   Genes: LOC104647958 or LOC101265146 or LOC101260346

231. O2_xc
   OXYGEN-MOLECULE [peroxisome] <-> OXYGEN-MOLECULE [cytoplasm]

232. NADPHoxc_tx
   0.5 OXYGEN-MOLECULE + H+ + NADPH -> H2O + NADP  (cytoplasm)

233. Protein_Polymerisation_c
   2 H2O + 1.3 GTP + 0.7 aGTP -> 1.1 H+ + GDP + aGDP + 1.4 Pi + Protein polymerisation cost + 0.6 aPi  (cytoplasm)

234. Pi_ec
   3 H+ [extracellular] + Pi [extracellular] -> 2.7 H+ [cytoplasm] + 0.7 Pi [cytoplasm] + 0.3 aPi [cytoplasm]

235. Mehler_Reaction_p
   Reduced_ferredoxins + OXYGEN-MOLECULE -> Oxidized_ferredoxins + SUPER-OXIDE  (plastid)

236. UREA_mc
   Urea [mitochondrion] <-> Urea [cytoplasm]

237. Ca_ec
   CAII [extracellular] -> CAII [cytoplasm]

238. CA2_rev_vc
   3 H+ [vacuole] + CAII [cytoplasm] -> CAII [vacuole] + 3 H+ [cytoplasm]

239. Ca_biomass
   CAII [vacuole] -> Ca [biomass]

240. LEU_mc
   L-Leucine [mitochondrion] <-> L-Leucine [cytoplasm]

241. LEU_pc
   L-Leucine [plastid] <-> L-Leucine [cytoplasm]

242. LEU_PROTON_vc
   L-Leucine [cytoplasm] + H+ [vacuole] -> L-Leucine [vacuole] + H+ [cytoplasm]

243. LEU_PROTON_rev_vc
   L-Leucine [vacuole] + H+ [vacuole] -> L-Leucine [cytoplasm] + H+ [cytoplasm]

244. sLEU_biomass
   L-Leucine [cytoplasm] -> sLEU [biomass]

245. NH3_pc
   NH3 [plastid] <-> NH3 [cytoplasm]

246. 3_HYDROXY_PROPIONATE_mc
   3-HYDROXY-PROPIONATE [mitochondrion] <-> 3-HYDROXY-PROPIONATE [cytoplasm]

247. 3_HYDROXY_PROPIONATE_xc
   3-HYDROXY-PROPIONATE [peroxisome] <-> 3-HYDROXY-PROPIONATE [cytoplasm]

248. 2-METHYLACYL-COA-DEHYDROGENASE-RXN:2-methylacyl-CoA dehydrogenase (2_METHYLACYL_COA_DEHYDROGENASE_RXN_m), EC 1.3.99.12
   2-METHYL-BUTYRYL-COA [mitochondrion] + UBIQUINONE [mitochondrion innermembrane interacting with cristal space] -> CPD-1083 [mitochondrion] + UBIQUINOL [mitochondrion innermembrane interacting with cristal space]

249. LYS_pc
   L-Lysine [plastid] <-> L-Lysine [cytoplasm]

250. LYS_PROTON_vc
   L-Lysine [cytoplasm] + H+ [vacuole] -> H+ [cytoplasm] + L-Lysine [vacuole]

251. LYS_PROTON_rev_vc
   H+ [vacuole] + L-Lysine [vacuole] -> L-Lysine [cytoplasm] + H+ [cytoplasm]

252. LYS_ORNITHINE_mc
   L-Lysine [mitochondrion] + L-ORNITHINE [cytoplasm] <-> L-Lysine [cytoplasm] + L-ORNITHINE [mitochondrion]

253. ARG_LYS_mc
   L-Lysine [cytoplasm] + L-Arginine [mitochondrion] <-> L-Lysine [mitochondrion] + L-Arginine [cytoplasm]

254. ARG_PROTON_vc
   H+ [vacuole] + L-Arginine [cytoplasm] -> L-Arginine [vacuole] + H+ [cytoplasm]

255. ARG_PROTON_rev_vc
   L-Arginine [vacuole] + H+ [vacuole] -> H+ [cytoplasm] + L-Arginine [cytoplasm]

256. ARG_HIS_mc
   L-Histidine [cytoplasm] + L-Arginine [mitochondrion] <-> L-Arginine [cytoplasm] + L-Histidine [mitochondrion]

257. ARG_pc
   0.07 ARG [plastid] + 0.07 H+ [plastid] + 0.93 L-Arginine [plastid] <-> L-Arginine [cytoplasm]

258. ARG_CITRULLINE_mc
   L-CITRULLINE [cytoplasm] + L-Arginine [mitochondrion] <-> L-Arginine [cytoplasm] + L-CITRULLINE [mitochondrion]

259. ARG_ORNITHINE_mc
   L-Arginine [mitochondrion] + L-ORNITHINE [cytoplasm] <-> L-Arginine [cytoplasm] + L-ORNITHINE [mitochondrion]

260. ARG_mc
   L-Arginine [mitochondrion] <-> L-Arginine [cytoplasm]

261. sARG_biomass
   L-Arginine [cytoplasm] -> sARG [biomass]

262. HIS_ORNITHINE_mc
   L-Histidine [mitochondrion] + L-ORNITHINE [cytoplasm] <-> L-Histidine [cytoplasm] + L-ORNITHINE [mitochondrion]

263. HIS_CITRULLINE_mc
   L-Histidine [mitochondrion] + L-CITRULLINE [cytoplasm] <-> L-CITRULLINE [mitochondrion] + L-Histidine [cytoplasm]

264. HIS_PROTON_vc
   L-Histidine [cytoplasm] + H+ [vacuole] -> bHIS [vacuole]

265. HIS_PROTON_rev_vc
   bHIS [vacuole] + H+ [vacuole] -> L-Histidine [cytoplasm] + 2 H+ [cytoplasm]

266. HIS_pc
   L-Histidine [plastid] <-> L-Histidine [cytoplasm]

267. sHIS_biomass
   L-Histidine [cytoplasm] -> sHIS [biomass]

268. ORNITHINE_CITRULLINE_mc
   L-ORNITHINE [mitochondrion] + L-CITRULLINE [cytoplasm] <-> L-CITRULLINE [mitochondrion] + L-ORNITHINE [cytoplasm]

269. ORNITHINE_CITRULLINE_pc
   L-CITRULLINE [cytoplasm] + L-ORNITHINE [plastid] <-> L-ORNITHINE [cytoplasm] + L-CITRULLINE [plastid]

270. L_CITRULLINE_pc
   L-CITRULLINE [plastid] <-> L-CITRULLINE [cytoplasm]

271. sLYS_biomass
   L-Lysine [cytoplasm] -> sLYS [biomass]

272. NADPHoxm_tx
   0.5 OXYGEN-MOLECULE + NADPH + H+ -> NADP + H2O  (mitochondrion)

273. PALMITATE_xc
   Palmitate [peroxisome] <-> Palmitate [cytoplasm]

274. PALMITATE_pc
   Palmitate [plastid] <-> Palmitate [cytoplasm]

275. NH3_mc
   NH3 [mitochondrion] <-> NH3 [cytoplasm]

276. FUM_pc
   Fumarate [plastid] <-> Fumarate [cytoplasm]

277. sFUM_biomass
   Fumarate [cytoplasm] -> sFUM [biomass]

278. FUM_PROTON_vc
   2 H+ [vacuole] + Fumarate [cytoplasm] <-> 0.08 aFUM [vacuole] + 1.92 H+ [cytoplasm] + 0.92 Fumarate [vacuole]

279. PHOSPHORYL-CHOLINE_mc (PHOSPHORYL_CHOLINE_mc)
   PHOSPHORYL-CHOLINE [mitochondrion] + 0.06 H+ [cytoplasm] <-> 0.94 PHOSPHORYL-CHOLINE [cytoplasm] + 0.06 PHOSPHORYL-CHOLINE [cytoplasm]

280. H_xc
   H+ [peroxisome] <-> H+ [cytoplasm]

281. Mg_ec
   MGII [extracellular] -> MGII [cytoplasm]

282. MG2_rev_vc
   2 H+ [vacuole] + MGII [cytoplasm] -> MGII [vacuole] + 2 H+ [cytoplasm]

283. Mg_biomass
   MGII [vacuole] -> Mg [biomass]

284. dTMP_mc (DTMP_mc)
   dTMP [mitochondrion] <-> dTMP [cytoplasm]

285. THF_pc
   Tetrahydrofolate [plastid] <-> Tetrahydrofolate [cytoplasm]

286. THF_mc
   Tetrahydrofolate [mitochondrion] <-> Tetrahydrofolate [cytoplasm]

287. RXN0-5330:NADH dehydrogenase (ubiquinone) (RXN0_5330_NAD_c), EC 1.6.5.-
   NADH [cytoplasm] + H+ [cytoplasm] + UBIQUINONE [mitochondrion innermembrane interacting with inter membrane space] -> NAD [cytoplasm] + UBIQUINOL [mitochondrion innermembrane interacting with inter membrane space]
   Genes: LOC101257306 or LOC101256786 or LOC101263978 or Solyc06g007165_._1 or LOC101247919 or LOC101252838 or LOC101258913 or LOC101266519

288. TRP_pc
   L-Tryptophan [plastid] <-> L-Tryptophan [cytoplasm]

289. TRP_PROTON_vc
   L-Tryptophan [cytoplasm] + H+ [vacuole] -> L-Tryptophan [vacuole] + H+ [cytoplasm]

290. TRP_PROTON_rev_vc
   L-Tryptophan [vacuole] + H+ [vacuole] -> L-Tryptophan [cytoplasm] + H+ [cytoplasm]

291. sTRP_biomass
   L-Tryptophan [cytoplasm] -> sTRP [biomass]

292. GLYCEROL_3P_pc
   GLYCEROL-3P [plastid] <-> GLYCEROL-3P [cytoplasm]

293. GLYCEROL 3P pc (GLYCEROL_3P_mc)
   GLYCEROL-3P [mitochondrion] <-> GLYCEROL-3P [cytoplasm]

294. RXN0-5260:Glycerol-3-phosphate dehydrogenase (RXN0_5260_m), EC 1.1.5.3
   UBIQUINONE [mitochondrion innermembrane interacting with inter membrane space] + GLYCEROL-3P [cytoplasm] -> DIHYDROXY-ACETONE-PHOSPHATE [cytoplasm] + UBIQUINOL [mitochondrion innermembrane interacting with inter membrane space]
   Genes: LOC101244050

295. Glycerol_biomass
   GLYCEROL-3P [cytoplasm] -> Glycerol [biomass]

296. INORGPYROPHOSPHAT-RXN:Inorganic pyrophosphatase (INORGPYROPHOSPHAT_RXN_m), EC 3.6.1.1
   H2O + 0.55 PPi + 0.45 PPI -> 2 Pi + 0.55 H+  (mitochondrion)
   Genes: LeVP3 or LOC101264169 or psi14A or Solyc08g013680_._3 or psi14C or LOC101258580 or Solyc02g069543_._1 or Solyc03g121430_._2 or Solyc03g112120_._2 or VP1 or LOC101249338 or Solyc04g051640_._3 or Solyc10g024337_._1 or LOC101253833 or Solyc07g021710_._3 or LOC101263674 or psi14B or VP2 or LOC101261420 or LOC101246036 or Solyc00g112810_._2 or LOC101246569 or LOC101266444 or LOC101264469

297. GLC_ec
   H+ [extracellular] + beta-D-Glucose [extracellular] -> beta-D-Glucose [cytoplasm] + H+ [cytoplasm]

298. RXN-9653:3-oxoacyl-[acyl-carrier protein] synthase (RXN_9653_p), EC 2.3.1.41
   MALONYL-COA + H+ + Dodecanoyl_ACPs -> CO-A + CARBON-DIOXIDE + 3 oxo myristoyl ACPs  (plastid)

299. AMP_pc
   AMP [plastid] <-> AMP [cytoplasm]

300. ILE_pc
   L-Isoleucine [plastid] <-> L-Isoleucine [cytoplasm]

301. ILE_mc
   L-Isoleucine [mitochondrion] <-> L-Isoleucine [cytoplasm]

302. ILE_PROTON_vc
   L-Isoleucine [cytoplasm] + H+ [vacuole] -> L-Isoleucine [vacuole] + H+ [cytoplasm]

303. ILE_PROTON_rev_vc
   L-Isoleucine [vacuole] + H+ [vacuole] -> L-Isoleucine [cytoplasm] + H+ [cytoplasm]

304. sILE_biomass
   L-Isoleucine [cytoplasm] -> sILE [biomass]

305. SERINE-GLYOXYLATE-AMINOTRANSFERASE-RXN:Serine--glyoxylate aminotransferase (SERINE_GLYOXYLATE_AMINOTRANSFERASE_RXN_x), EC 2.6.1.45
   Glyoxalate + L-Serine -> OH-PYR + Glycine  (peroxisome)
   Genes: LOC101055519

306. GLY_xc
   Glycine [peroxisome] <-> Glycine [cytoplasm]

307. GLY_PROTON_vc
   H+ [vacuole] + Glycine [cytoplasm] -> Glycine [vacuole] + H+ [cytoplasm]

308. GLY_PROTON_rev_vc
   Glycine [vacuole] + H+ [vacuole] -> H+ [cytoplasm] + Glycine [cytoplasm]

309. GLY_mc
   Glycine [mitochondrion] <-> Glycine [cytoplasm]

310. GLY_pc
   Glycine [plastid] <-> Glycine [cytoplasm]

311. sGLY_biomass
   Glycine [cytoplasm] -> sGLY [biomass]

312. HYDROXYPYRUVATE_REDUCTASE_RXN_NAD_x
   H+ + NADH + OH-PYR -> NAD + Glycerate  (peroxisome)
   Genes: Solyc08g080030_._3 or LOC101243827 or LOC101253532 or Solyc01g093975_._1 or LOC100191110 or LOC101248937 or Solyc00g025510_._1

313. Glycerate_xc
   Glycerate [peroxisome] <-> Glycerate [cytoplasm]

314. GLUTACONYL-COA-DECARBOXYLASE-RXN (GLUTACONYL_COA_DECARBOXYLASE_RXN_x)
   GLUTACONYL-COA + H+ -> CARBON-DIOXIDE + CROTONYL-COA  (peroxisome)

315. 3-HYDROXBUTYRYL-COA-DEHYDRATASE-RXN:NIL (3_HYDROXBUTYRYL_COA_DEHYDRATASE_RXN_x), EC 4.2.1.55
   H2O + CROTONYL-COA -> CPD-650  (peroxisome)
   Genes: Solyc01g066620_._3 or LOC101263592

316. BHBDCLOS-RXN:NIL (BHBDCLOS_RXN_x), EC 1.1.1.35
   NAD + CPD-650 -> ACETOACETYL-COA + NADH + H+  (peroxisome)

317. PHOSPHORYL-ETHANOLAMINE_mc (PHOSPHORYL_ETHANOLAMINE_mc)
   0.96 PHOSPHORYL-ETHANOLAMINE [mitochondrion] + 0.09 H+ [cytoplasm] + 0.04 PHOSPHORYL-ETHANOLAMINE [mitochondrion] <-> 0.13 PHOSPHORYL-ETHANOLAMINE [cytoplasm] + 0.87 PHOSPHORYL-ETHANOLAMINE [cytoplasm]

318. RXN-9651:3-oxoacyl-[acyl-carrier protein] synthase (RXN_9651_p), EC 2.3.1.41
   MALONYL-COA + Octanoyl_ACPs + H+ -> 3 oxo decanoyl ACPs + CO-A + CARBON-DIOXIDE  (plastid)

319. RXN0-5330:NADH dehydrogenase (ubiquinone) (RXN0_5330_NAD_mc), EC 1.6.5.-
   NADH [mitochondrion] + H+ [mitochondrion] + UBIQUINONE [mitochondrion innermembrane interacting with inter membrane space] -> UBIQUINOL [mitochondrion innermembrane interacting with inter membrane space] + NAD [mitochondrion]
   Genes: LOC101257306 or LOC101256786 or LOC101263978 or Solyc06g007165_._1 or LOC101247919 or LOC101252838 or LOC101257386 or LOC101258913 or LOC101266519

320. SO4_ec
   3 H+ [extracellular] + Sulfate [extracellular] -> Sulfate [cytoplasm] + 3 H+ [cytoplasm]

321. SO4_pc
   Sulfate [plastid] <-> Sulfate [cytoplasm]

322. RXN0-5330:NADH dehydrogenase (ubiquinone) (RXN0_5330_NAD_mi), EC 1.6.5.-
   NADH [mitochondrion] + H+ [mitochondrion] + UBIQUINONE [mitochondrion innermembrane interacting with cristal space] -> NAD [mitochondrion] + UBIQUINOL [mitochondrion innermembrane interacting with cristal space]
   Genes: LOC101257306 or LOC101256786 or LOC101263978 or Solyc06g007165_._1 or LOC101247919 or LOC101252838 or LOC101257386 or LOC101258913 or LOC101266519

323. THR_pc
   L-Threonine [plastid] <-> L-Threonine [cytoplasm]

324. THR_PROTON_vc
   L-Threonine [cytoplasm] + H+ [vacuole] -> L-Threonine [vacuole] + H+ [cytoplasm]

325. THR_PROTON_rev_vc
   L-Threonine [vacuole] + H+ [vacuole] -> L-Threonine [cytoplasm] + H+ [cytoplasm]

326. sTHR_biomass
   L-Threonine [cytoplasm] -> sTHR [biomass]

327. MET_pc
   L-Methionine [plastid] <-> L-Methionine [cytoplasm]

328. MET_PROTON_vc
   L-Methionine [cytoplasm] + H+ [vacuole] -> H+ [cytoplasm] + L-Methionine [vacuole]

329. MET_PROTON_rev_vc
   H+ [vacuole] + L-Methionine [vacuole] -> L-Methionine [cytoplasm] + H+ [cytoplasm]

330. sMET_biomass
   L-Methionine [cytoplasm] -> sMET [biomass]

331. Xylan_biomass
   XYLAN [cytoplasm] -> Xylan [biomass]

332. RXN-8001:NIL (RXN_8001_p), EC 1.1.1.23
   H2O + 2 NAD + L-Histidinol -> L-Histidine + 3 H+ + 2 NADH  (plastid)
   Genes: LOC101243855

333. NH4_ec
   NH3 [extracellular] -> NH3 [cytoplasm]

334. ACET_xc
   Acetate [peroxisome] <-> Acetate [cytoplasm]

335. ACET_mc
   Acetate [mitochondrion] <-> Acetate [cytoplasm]

336. ACET_pc
   Acetate [plastid] <-> Acetate [cytoplasm]

337. K_ec
   H+ [extracellular] + KI [extracellular] -> H+ [cytoplasm] + KI [cytoplasm]

338. K_rev_vc
   KI [cytoplasm] + H+ [vacuole] -> H+ [cytoplasm] + KI [vacuole]

339. K_biomass
   KI [vacuole] -> K [biomass]

340. HOMO_CYS_pc
   HOMO-CYS [plastid] <-> HOMO-CYS [cytoplasm]

341. MDA-FD-Ascorbate_p (MDA_Fd_Ascorbate_p)
   Reduced_ferredoxins + H+ + CPD-318 -> Oxidized_ferredoxins + L-Ascorbate  (plastid)

342. L-ASCORBATE-PEROXIDASE-RXN:L-ascorbate peroxidase (L_ASCORBATE_PEROXIDASE_RXN_p), EC 1.11.1.11
   HYDROGEN-PEROXIDE + L-Ascorbate -> 2 H2O + L-DEHYDRO-ASCORBATE  (plastid)

343. OROTATE-REDUCTASE-NADH-RXN (OROTATE_REDUCTASE_NADH_RXN_p)
   NAD + DI-H-OROTATE -> NADH + 2 H+ + Orotate  (plastid)

344. VAL_mc
   L-Valine [mitochondrion] <-> L-Valine [cytoplasm]

345. VAL_PROTON_vc
   H+ [vacuole] + L-Valine [cytoplasm] -> L-Valine [vacuole] + H+ [cytoplasm]

346. VAL_PROTON_rev_vc
   L-Valine [vacuole] + H+ [vacuole] -> L-Valine [cytoplasm] + H+ [cytoplasm]

347. VAL_pc
   L-Valine [plastid] <-> L-Valine [cytoplasm]

348. sVAL_biomass
   L-Valine [cytoplasm] -> sVAL [biomass]

349. 10_FORMYL_THF_pc
   10-FORMYL-THF [plastid] <-> 10-FORMYL-THF [cytoplasm]

350. RXN-9648:3-oxoacyl-[acyl-carrier protein] synthase (RXN_9648_p), EC 2.3.1.41
   MALONYL-COA + H+ + Butanoyl_ACPs -> CO-A + CARBON-DIOXIDE + 3 oxo hexanoyl ACPs  (plastid)

351. FORMATE_mc
   Formate [mitochondrion] <-> Formate [cytoplasm]

352. FORMATE_pc
   Formate [plastid] <-> Formate [cytoplasm]

353. H2O_ec
   H2O [extracellular] <-> H2O [cytoplasm]

354. TYR_pc
   L-Tyrosine [plastid] <-> L-Tyrosine [cytoplasm]

355. TYR_PROTON_vc
   H+ [vacuole] + L-Tyrosine [cytoplasm] -> L-Tyrosine [vacuole] + H+ [cytoplasm]

356. TYR_PROTON_rev_vc
   L-Tyrosine [vacuole] + H+ [vacuole] -> H+ [cytoplasm] + L-Tyrosine [cytoplasm]

357. sTYR_biomass
   L-Tyrosine [cytoplasm] -> sTYR [biomass]

358. PHE_pc
   L-Phenylalanine [plastid] <-> L-Phenylalanine [cytoplasm]

359. PHE_PROTON_vc
   H+ [vacuole] + L-Phenylalanine [cytoplasm] -> H+ [cytoplasm] + L-Phenylalanine [vacuole]

360. PHE_PROTON_rev_vc
   L-Phenylalanine [vacuole] + H+ [vacuole] -> L-Phenylalanine [cytoplasm] + H+ [cytoplasm]

361. sPHE_biomass
   L-Phenylalanine [cytoplasm] -> sPHE [biomass]

362. H2O_mc
   H2O [mitochondrion] <-> H2O [cytoplasm]

363. PREPHENATE_DEHYDROGENASE_NADP_RXN_p
   NADP + Prephenate -> CARBON-DIOXIDE + 0.82 P-HYDROXY-PHENYLPYRUVATE + NADPH + 0.18 P-HYDROXY-PHENYLPYRUVATE  (plastid)

364. RXN0-5330:NADH dehydrogenase (ubiquinone) (RXN0_5330_NADP_c), EC 1.6.5.-
   H+ [cytoplasm] + UBIQUINONE [mitochondrion innermembrane interacting with inter membrane space] + NADPH [cytoplasm] -> UBIQUINOL [mitochondrion innermembrane interacting with inter membrane space] + NADP [cytoplasm]
   Genes: LOC101257306 or LOC101256786 or LOC101263978 or Solyc06g007165_._1 or LOC101247919 or LOC101252838 or LOC101258913 or LOC101266519

365. RXN-14903 (RXN_14903_mi)
   L-Proline [mitochondrion] + UBIQUINONE [mitochondrion innermembrane interacting with cristal space] -> H+ [mitochondrion] + L-DELTA-PYRROLINE_5-CARBOXYLATE [mitochondrion] + UBIQUINOL [mitochondrion innermembrane interacting with cristal space]
   Genes: PDH or LOC101268445

366. SER_xc
   L-Serine [peroxisome] <-> L-Serine [cytoplasm]

367. SER_PROTON_vc
   L-Serine [cytoplasm] + H+ [vacuole] -> L-Serine [vacuole] + H+ [cytoplasm]

368. SER_PROTON_rev_vc
   L-Serine [vacuole] + H+ [vacuole] -> L-Serine [cytoplasm] + H+ [cytoplasm]

369. DSERDEAM-RXN:D-serine ammonia-lyase (DSERDEAM_RXN_c), EC 4.3.1.18
   L-Serine -> Pyruvate + NH3  (cytoplasm)
   Genes: Solyc00g031360_._2 or LOC101252608 or Solyc08g008000_._2

370. sSER_biomass
   L-Serine [cytoplasm] -> sSER [biomass]

371. SER_mc
   L-Serine [mitochondrion] <-> L-Serine [cytoplasm]

372. SER_pc
   L-Serine [plastid] <-> L-Serine [cytoplasm]

373. Photon_ep
   Photon [extracellular] -> Photon [plastid]

374. CELLULOSE-SYNTHASE-GDP-FORMING-RXN:Cellulose synthase (GDP-forming) (CELLULOSE_SYNTHASE_GDP_FORMING_RXN_c), EC 2.4.1.29
   GDP-D-GLUCOSE -> CELLULOSE + 0.5 GDP + 0.5 aGDP + 0.5 H+  (cytoplasm)
   Genes: LOC101248382 or LOC101260024

375. Cellulose_biomass
   CELLULOSE [cytoplasm] -> Cellulose [biomass]

376. RXN-10773 (RXN_10773_c)
   H2O + CELLULOSE -> beta-D-Glucose  (cytoplasm)
   Genes: LOC543698 or Solyc12g040640_._2

377. NADPHoxp_tx
   0.5 OXYGEN-MOLECULE + H+ + NADPH -> NADP + H2O  (plastid)

378. 4_AMINO_BUTYRATE_mc
   4-AMINO-BUTYRATE [mitochondrion] <-> 4-AMINO-BUTYRATE [cytoplasm]

379. sGABA_biomass
   4-AMINO-BUTYRATE [cytoplasm] -> sGABA [biomass]

380. 4_AMINO_BUTYRATE_PROTON_vc
   4-AMINO-BUTYRATE [cytoplasm] + H+ [vacuole] -> H+ [cytoplasm] + 4-AMINO-BUTYRATE [vacuole]

381. 4_AMINO_BUTYRATE_PROTON_rev_vc
   4-AMINO-BUTYRATE [vacuole] + H+ [vacuole] -> H+ [cytoplasm] + 4-AMINO-BUTYRATE [cytoplasm]

382. Sucrose_ec
   Sucrose [extracellular] + H+ [extracellular] -> H+ [cytoplasm] + Sucrose [cytoplasm]

383. SUCROSE_PROTON_vc
   H+ [vacuole] + Sucrose [cytoplasm] -> H+ [cytoplasm] + Sucrose [vacuole]

384. RXN-1781 (RXN_1781_v)
   Sucrose -> beta-D-Glucose + FRUCTAN  (vacuole)

385. SUCROSE_PROTON_rev_vc
   H+ [vacuole] + Sucrose [vacuole] -> Sucrose [cytoplasm] + H+ [cytoplasm]

386. sSUCROSE_biomass
   Sucrose [cytoplasm] -> sSUCROSE [biomass]

387. NH4_vc
   NH3 [vacuole] <-> NH3 [cytoplasm]

388. METHYLENE_THF_mc
   METHYLENE-THF [mitochondrion] <-> METHYLENE-THF [cytoplasm]

389. METHYLENE_THF_pc
   METHYLENE-THF [plastid] <-> METHYLENE-THF [cytoplasm]

390. SUCCINYL-COA-HYDROLASE-RXN:Succinyl-CoA hydrolase (SUCCINYL_COA_HYDROLASE_RXN_m), EC 3.1.2.3
   SUC-COA + H2O -> H+ + Succinate + CO-A  (mitochondrion)

391. GMP_pc
   0.5 GMP [plastid] + 0.5 GMP [plastid] + 0.37 H+ [cytoplasm] <-> 0.19 aGMP [cytoplasm] + 0.06 aGMP [cytoplasm] + 0.75 GMP [cytoplasm]

392. RXN_14351_pc
   MALTOSE [plastid] -> MALTOSE [cytoplasm]
   Genes: LOC101261407 or Solyc03g033260_._3 or Solyc03g033270_._3

393. STEARIC_ACID_pc
   STEARIC-ACID [plastid] <-> STEARIC-ACID [cytoplasm]

394. STEARIC_ACID_xc
   STEARIC-ACID [peroxisome] <-> STEARIC-ACID [cytoplasm]

395. OLEATE_CPD_pc
   OLEATE-CPD [plastid] <-> OLEATE-CPD [cytoplasm]

396. OLEATE_CPD_xc
   OLEATE-CPD [peroxisome] <-> OLEATE-CPD [cytoplasm]

397. Octadecadienoate_pc
   Octadecadienoate [plastid] <-> Octadecadienoate [cytoplasm]

398. Octadecadienoate_xc
   Octadecadienoate [peroxisome] <-> Octadecadienoate [cytoplasm]

399. LINOLENIC_ACID_pc
   LINOLENIC_ACID [plastid] <-> LINOLENIC_ACID [cytoplasm]

400. LINOLENIC_ACID_xc
   LINOLENIC_ACID [peroxisome] <-> LINOLENIC_ACID [cytoplasm]

401. ARACHIDIC_ACID_pc
   ARACHIDIC_ACID [plastid] <-> ARACHIDIC_ACID [cytoplasm]

402. ARACHIDIC_ACID_xc
   ARACHIDIC_ACID [peroxisome] <-> ARACHIDIC_ACID [cytoplasm]

403. CPD_16709_pc
   CPD-16709 [plastid] <-> CPD-16709 [cytoplasm]

404. CPD_16709_xc
   CPD-16709 [peroxisome] <-> CPD-16709 [cytoplasm]

405. DOCOSANOATE_pc
   DOCOSANOATE [plastid] <-> DOCOSANOATE [cytoplasm]

406. DOCOSANOATE_xc
   DOCOSANOATE [peroxisome] <-> DOCOSANOATE [cytoplasm]

407. CPD_9245_pc
   CPD-9245 [plastid] <-> CPD-9245 [cytoplasm]

408. CPD_9245_xc
   CPD-9245 [peroxisome] <-> CPD-9245 [cytoplasm]

409. CPD_17412_pc
   CPD-17412 [plastid] <-> CPD-17412 [cytoplasm]

410. CPD_17412_xc
   CPD-17412 [peroxisome] <-> CPD-17412 [cytoplasm]

411. CPD_17291_pc
   CPD-17291 [plastid] <-> CPD-17291 [cytoplasm]

412. CPD_17291_xc
   CPD-17291 [peroxisome] <-> CPD-17291 [cytoplasm]

413. Fatty acid composition (FattyAcid_composition_p)
   Palmitate <-> Fatty-Acids  (plastid)

414. Fatty_Acids_pc
   Fatty-Acids [plastid] <-> Fatty-Acids [cytoplasm]

415. Fatty acyl ACP composition (Fatty_acyl_ACP_composition_p)
   Palmitoyl_ACPs <-> Fatty-acid-ACP  (plastid)

416. L_ALPHA_ALANINE_PROTON_vc
   L-ALPHA-ALANINE [cytoplasm] + H+ [vacuole] -> L-ALPHA-ALANINE [vacuole] + H+ [cytoplasm]

417. L_ALPHA_ALANINE_PROTON_rev_vc
   H+ [vacuole] + L-ALPHA-ALANINE [vacuole] -> L-ALPHA-ALANINE [cytoplasm] + H+ [cytoplasm]

418. sALA_biomass
   L-ALPHA-ALANINE [cytoplasm] -> sALA [biomass]

419. ASN_PROTON_vc
   H+ [vacuole] + L-Asparagine [cytoplasm] -> L-Asparagine [vacuole] + H+ [cytoplasm]

420. ASN_PROTON_rev_vc
   L-Asparagine [vacuole] + H+ [vacuole] -> L-Asparagine [cytoplasm] + H+ [cytoplasm]

421. sASN_biomass
   L-Asparagine [cytoplasm] -> sASN [biomass]

422. FRU_PROTON_rev_vc
   FRU [cytoplasm] + H+ [vacuole] -> FRU [vacuole] + H+ [cytoplasm]

423. FRU_vc
   FRU [vacuole] -> FRU [cytoplasm]